Tetrahydrofolate biosynthesis in Flavimobilis marinus

Class: Cofactor biosynthesis. Proteins placed by automatic annotation (unreviewed entries).

Sub-pathway: 2-amino-4-hydroxy-6-hydroxymethyl-7,8-dihydropteridine diphosphate from 7,8-dihydroneopterin triphosphate
Step 4 of 4: 2-amino-4-hydroxy-6-hydroxymethyldihydropteridine diphosphokinase (EC 2.7.6.3); dihydroneopterin aldolase (EC 4.1.2.25). Genes: SAMN04488035_2003 (A0A1I2GTF1)
  6-hydroxymethyl-7,8-dihydropterin + ATP = (7,8-dihydropterin-6-yl)methyl diphosphate + AMP + H(+) [RHEA:11412]
  7,8-dihydroneopterin = 6-hydroxymethyl-7,8-dihydropterin + glycolaldehyde [RHEA:10540]

Sub-pathway: 7,8-dihydrofolate from 2-amino-4-hydroxy-6-hydroxymethyl-7,8-dihydropteridine diphosphate and 4-aminobenzoate
Step 1 of 2: dihydropteroate synthase (EC 2.5.1.15). Genes: SAMN04488035_2004 (A0A1I2GUC1)
  (7,8-dihydropterin-6-yl)methyl diphosphate + 4-aminobenzoate = 7,8-dihydropteroate + diphosphate [RHEA:19949]
